Isoprenoid biosynthesis in Caldilinea aerophila DSM 14535 NBRC 104270

Genome GCF_000281175.1 (Chloroflexota); 10 of 18 orthologous groups present.

- GlpA, Glycerol-3-phosphate dehydrogenase (COG0578; EC 1.1.5.3): CLDAP_RS04175 (WP_014432108.1, 583 aa)
- GpsA, Glycerol-3-phosphate dehydrogenase (COG0240; EC 1.1.1.94): CLDAP_RS13525 (WP_014433957.1, 354 aa), CLDAP_RS15565 (WP_014434373.1, 399 aa)
- DAK1, Dihydroxyacetone kinase (COG2376; EC 2.7.1.29;EC 2.7.1.121): CLDAP_RS04190 (WP_044276967.1, 228 aa), CLDAP_RS04195 (WP_014432112.1, 331 aa), CLDAP_RS13570 (WP_014433966.1, 357 aa), CLDAP_RS13575 (WP_014433967.1, 218 aa), CLDAP_RS19260 (WP_044276738.1, 335 aa), CLDAP_RS19265 (WP_014435122.1, 212 aa), CLDAP_RS23545 (WP_014433972.1, 332 aa), CLDAP_RS23550 (WP_014433973.1, 213 aa)
- GldA, Glycerol dehydrogenase (COG0371; EC 1.1.1.6): CLDAP_RS12490 (WP_014433755.1, 417 aa)
- PksG, 3-hydroxy-3-methylglutaryl CoA synthase (COG3425; EC 2.3.3.10): CLDAP_RS18860 (WP_014435042.1, 350 aa)
- HMG1, Hydroxymethylglutaryl-CoA reductase (COG1257; EC 1.1.1.34): CLDAP_RS00140 (WP_014431310.1, 514 aa), CLDAP_RS18865 (WP_014435043.1, 442 aa)
- ERG12, Mevalonate kinase (COG1577; EC 2.7.1.36): CLDAP_RS01380 (WP_014431553.1, 318 aa)
- MVD1, Mevalonate pyrophosphate decarboxylase (COG3407; EC 4.1.1.33): CLDAP_RS12895 (WP_014433830.1, 332 aa)
- LldD, Isopentenyl-diphosphate delta-isomerase (COG1304; EC 5.3.3.2): CLDAP_RS08135 (WP_014432871.1, 356 aa)
- IspA, Geranylgeranyl pyrophosphate synthase (COG0142; EC 2.5.1.10): CLDAP_RS02185 (WP_014431715.1, 236 aa), CLDAP_RS08140 (WP_014432872.1, 340 aa), CLDAP_RS19625 (WP_162495860.1, 372 aa)
Not found in this genome: ERG8 (COG3890), Idi (COG1443), Dxr (COG0743), IspD (COG1211), IspE (COG1947), IspF (COG0245), IspG (COG0821), IspH (COG0761)
